L-valine biosynthesis in Methanobrevibacter millerae

Class: Amino-acid biosynthesis. Proteins placed by automatic annotation (unreviewed entries).

Sub-pathway: L-valine from pyruvate
Step 1 of 4: acetolactate synthase (EC 2.2.1.6). Genes: ilvB1 (sm9_0057, A0A0U3CDH6), ilvN (sm9_0058, A0A0U3CH50), SAMN02910315_01274 (A0A1G5W9D2), SAMN02910315_01273 (A0A1G5WBS9)
  2 pyruvate + H(+) = (2S)-2-acetolactate + CO2 [RHEA:25249]
Step 2 of 4: ketol-acid reductoisomerase (NADP(+)) (EC 1.1.1.86); ketol-acid reductoisomerase [NAD(P)(+)] (EC 1.1.1.383); ketol-acid reductoisomerase (NAD(+)) (EC 1.1.1.382). Genes: ilvC (sm9_0063, A0A0U3E8W4), ilvC (SAMN02910315_01271, A0A1G5W994)
  (2R)-2,3-dihydroxy-3-methylbutanoate + NADP(+) = (2S)-2-acetolactate + NADPH + H(+) [RHEA:22068]
  (2R,3R)-2,3-dihydroxy-3-methylpentanoate + NADP(+) = (S)-2-ethyl-2-hydroxy-3-oxobutanoate + NADPH + H(+) [RHEA:13493]
  (2R)-2,3-dihydroxy-3-methylbutanoate + NAD(+) = (2S)-2-acetolactate + NADH + H(+) [RHEA:30627]
Step 3 of 4: dihydroxy-acid dehydratase (EC 4.2.1.9). Genes: ilvD (sm9_0051, A0A0U2SFU1), ilvD (SAMN02910315_02452, A0A1G5XUN0)
  (2R)-2,3-dihydroxy-3-methylbutanoate = 3-methyl-2-oxobutanoate + H2O [RHEA:24809]
  (2R,3R)-2,3-dihydroxy-3-methylpentanoate = (S)-3-methyl-2-oxopentanoate + H2O [RHEA:27694]
Step 4 of 4: branched-chain-amino-acid transaminase (EC 2.6.1.42). Genes: ilvE (sm9_0087, A0A0U3DNB4), ilvE (SAMN02910315_01245, A0A1G5WAZ8)
  L-isoleucine + 2-oxoglutarate = (S)-3-methyl-2-oxopentanoate + L-glutamate [RHEA:24801]
  L-valine + 2-oxoglutarate = 3-methyl-2-oxobutanoate + L-glutamate [RHEA:24813]
  L-leucine + 2-oxoglutarate = 4-methyl-2-oxopentanoate + L-glutamate [RHEA:18321]
